Toll-like receptor signaling pathway - Dictyostelium purpureum (cellular slime mold)
KEGG pathway dpp04620
Organism: Dictyostelium purpureum (cellular slime mold) (Eukaryotes > Protists > Amoebozoa > Dictyostelia)
Derived from the reference map by orthology, which does not show that the pathway is active here.
Class: Organismal Systems > Immune system

Specific families of pattern recognition receptors are responsible for detecting microbial pathogens and generating innate immune responses. Toll-like receptors (TLRs) are membrane-bound receptors identified as homologs of Toll in Drosophila. Mammalian TLRs are expressed on innate immune cells, such as macrophages and dendritic cells, and respond to the membrane components of Gram-positive or Gram-negative bacteria. Pathogen recognition by TLRs provokes rapid activation of innate immunity by inducing production of proinflammatory cytokines and upregulation of costimulatory molecules. TLR signaling pathways are separated into two groups: a MyD88-dependent pathway that leads to the production of proinflammatory cytokines with quick activation of NF-{kappa}B and MAPK, and a MyD88-independent pathway associated with the induction of IFN-beta and IFN-inducible genes, and maturation of dendritic cells with slow activation of NF-{kappa}B and MAPK.

Interactions and regulation (reference wiring, genes placed by orthology)
racJ group (racJ, racW, rac1B, racB, racH, racL, racC, racG, racP, rac1A, racD, racE) activates DICPUDRAFT_149892 [PIK3CA_B_D] group (DICPUDRAFT_149892 [PIK3CA_B_D], DICPUDRAFT_35373 [PIK3CA_B_D], DICPUDRAFT_38568 [PIK3CA_B_D], DICPUDRAFT_52203 [PIK3CA_B_D], DICPUDRAFT_58194 [PIK3CA_B_D]).
DICPUDRAFT_149892 [PIK3CA_B_D] group indirectly activates DICPUDRAFT_38849 [AKT].

Genes
DICPUDRAFT_149892: hypothetical protein [K00922; EC 2.7.1.153]
DICPUDRAFT_35373: hypothetical protein [K00922; EC 2.7.1.153]
DICPUDRAFT_38568: hypothetical protein [K00922; EC 2.7.1.153]
DICPUDRAFT_52203: hypothetical protein [K00922; EC 2.7.1.153]
DICPUDRAFT_58194: hypothetical protein [K00922; EC 2.7.1.153]
DICPUDRAFT_147424: hypothetical protein [K03175; EC 2.3.2.27]
DICPUDRAFT_18410: hypothetical protein [K03175; EC 2.3.2.27]
DICPUDRAFT_39824: hypothetical protein [K03175; EC 2.3.2.27]
DICPUDRAFT_39837: hypothetical protein [K03175; EC 2.3.2.27]
DICPUDRAFT_40987: hypothetical protein [K03175; EC 2.3.2.27]
DICPUDRAFT_44485: hypothetical protein [K03175; EC 2.3.2.27]
DICPUDRAFT_49369: hypothetical protein [K03175; EC 2.3.2.27]
DICPUDRAFT_7370: hypothetical protein [K03175; EC 2.3.2.27]
DICPUDRAFT_91159: hypothetical protein [K03175; EC 2.3.2.27]
DICPUDRAFT_98833: hypothetical protein [K04368; EC 2.7.12.2]
racJ (DICPUDRAFT_147341): hypothetical protein [K04392]
racW (DICPUDRAFT_158834): hypothetical protein [K04392]
rac1B (DICPUDRAFT_168754): rac1B, RHO family GTPase [K04392]
racB (DICPUDRAFT_168757): racB, RHO family GTPase [K04392]
racH (DICPUDRAFT_41217): hypothetical protein [K04392]
racL (DICPUDRAFT_52376): hypothetical protein [K04392]
racC (DICPUDRAFT_55703): hypothetical protein [K04392]
racG (DICPUDRAFT_75463): hypothetical protein [K04392]
racP (DICPUDRAFT_89172): hypothetical protein [K04392]
rac1A (DICPUDRAFT_92985): hypothetical protein [K04392]
racD (DICPUDRAFT_93635): racD, RHO family GTPase [K04392]
racE (DICPUDRAFT_98135): hypothetical protein [K04392]
DICPUDRAFT_38849: hypothetical protein [K04456; EC 2.7.11.1]
